Myo-inositol biosynthesis in Komagataella pastoris

Class: Polyol metabolism. Proteins placed by automatic annotation (unreviewed entries).

Sub-pathway: myo-inositol from D-glucose 6-phosphate
Step 1 of 2: inositol-3-phosphate synthase (EC 5.5.1.4). Genes: INO1 (O74247), INO1 (ATY40_BA7501986, A0A1B2JD79)
  D-glucose 6-phosphate = 1D-myo-inositol 3-phosphate [RHEA:10716]
Step 2 of 2: inositol-phosphate phosphatase (EC 3.1.3.25). Genes: INM2 (ATY40_BA7504586, A0A1B2JIU1)
  a myo-inositol phosphate + H2O = myo-inositol + phosphate [RHEA:24056]
